Endocrine and other factor-regulated calcium reabsorption - Vicugna pacos (alpaca)
KEGG pathway vpc04961
Organism: Vicugna pacos (alpaca) (Eukaryotes > Animals > Mammals > Artiodactyla)
Derived from the reference map by orthology, which does not show that the pathway is active here.
Class: Organismal Systems > Excretory system

Interactions and regulation (reference wiring, genes placed by orthology):
- Key: -> activation, -| inhibition, => induced expression, =| repressed expression, --- binding, -+- dissociation, ..> indirect effect, -/- lost interaction, ... state change.
- PTH -> PTH1R
- PTH1R -> GNAS/102533381 [GNAS]
- GNAS/102533381 [GNAS] -> ADCY6/ADCY9
- ADCY6/ADCY9 -> 3',5'-Cyclic AMP
- 3',5'-Cyclic AMP -> PRKACB/PRKACA
- PRKACB/PRKACA -> TRPV5 (phosphorylation)
- Calcitriol --- VDR
- VDR => TRPV5; CALB1; SLC8A3/SLC8A1
- Estradiol-17beta --- ESR1
- ESR1 => TRPV5; CALB1; ATP2B1 group (ATP2B1, ATP2B3, ATP2B4, ATP2B2); SLC8A3/SLC8A1
- RAB11A --- TRPV5
- TRPV5 --- RAB11A
- KL -> ATP1A3 group (ATP1A3, ATP1A1, ATP1A2, ATP1A4, ATP1B3, ATP1B1, ATP1B2, ATP1B4, FXYD2)
- ATP1A3 group -> SLC8A3/SLC8A1 (indirect effect)
- KLK1 -> BDKRB2
- BDKRB2 -> 102536841 [GNAQ]
- 102536841 [GNAQ] -> PLCB1 group (PLCB1, PLCB4, PLCB2, PLCB3)
- PLCB1 group -> Diacylglycerol
- Diacylglycerol -> PRKCA/PRKCB/PRKCG
- PRKCA/PRKCB/PRKCG -> TRPV5 (phosphorylation)
- KL -> TRPV5
- Calcium cation --- CALB1
- Calcium cation -+- CALB1

Genes:
- KLK1 (102528270): kallikrein-1 [K01325; EC 3.4.21.35]
- DNM3 (102534531): dynamin-3 isoform X7 [K01528; EC 3.6.5.5]
- DNM1 (102542382): LOW QUALITY PROTEIN: dynamin-1 [K01528; EC 3.6.5.5]
- FXYD2 (116276751): sodium/potassium-transporting ATPase subunit gamma isoform X1 [K01538]
- ATP1A3 (102529041): sodium/potassium-transporting ATPase subunit alpha-3 [K01539; EC 7.2.2.13]
- ATP1A1 (102537426): sodium/potassium-transporting ATPase subunit alpha-1 [K01539; EC 7.2.2.13]
- ATP1A2 (102542176): sodium/potassium-transporting ATPase subunit alpha-2 isoform X1 [K01539; EC 7.2.2.13]
- ATP1A4 (102542760): sodium/potassium-transporting ATPase subunit alpha-4 [K01539; EC 7.2.2.13]
- ATP1B3 (102525104): sodium/potassium-transporting ATPase subunit beta-3 [K01540]
- ATP1B1 (102527589): sodium/potassium-transporting ATPase subunit beta-1 [K01540]
- ATP1B2 (102530700): sodium/potassium-transporting ATPase subunit beta-2 [K01540]
- ATP1B4 (102541677): protein ATP1B4 isoform X1 [K01540]
- PRKCA (102541926): protein kinase C alpha type isoform X2 [K02677; EC 2.7.11.13]
- BDKRB2 (102537675): B2 bradykinin receptor [K03916]
- PRKACB (102528179): cAMP-dependent protein kinase catalytic subunit beta isoform X1 [K04345; EC 2.7.11.11]
- PRKACA (102534902): cAMP-dependent protein kinase catalytic subunit alpha [K04345; EC 2.7.11.11]
- PTH1R (102536471): parathyroid hormone/parathyroid hormone-related peptide receptor [K04585]
- GNAS (102528916): LOW QUALITY PROTEIN: neuroendocrine secretory protein 55 [K04632]
- 102533381: LOW QUALITY PROTEIN: guanine nucleotide-binding protein G(s) subunit alpha isoforms XLas [K04632]
- 102536841: guanine nucleotide-binding protein G(q) subunit alpha [K04634]
- CLTA (102538334): clathrin light chain A isoform X1 [K04644]
- CLTB (102533458): clathrin light chain B [K04645]
- CLTC (102540304): clathrin heavy chain 1 isoform X2 [K04646]
- TRPV5 (102526456): transient receptor potential cation channel subfamily V member 5 [K04974]
- PTH (102534489): parathyroid hormone [K05261]
- SLC8A3 (102536900): solute carrier family 8 (sodium/calcium exchanger) [K05849]
- SLC8A1 (102540340): solute carrier family 8 (sodium/calcium exchanger) [K05849]
- ATP2B1 (102525650): plasma membrane calcium-transporting ATPase 1 isoform X2 [K05850; EC 7.2.2.10]
- ATP2B3 (102529013): LOW QUALITY PROTEIN: plasma membrane calcium-transporting ATPase 3 [K05850; EC 7.2.2.10]
- ATP2B4 (102536572): plasma membrane calcium-transporting ATPase 4 isoform X1 [K05850; EC 7.2.2.10]
- ATP2B2 (102542706): plasma membrane calcium-transporting ATPase 2 [K05850; EC 7.2.2.10]
- PLCB1 (102529315): 1-phosphatidylinositol 4,5-bisphosphate phosphodiesterase beta-1 isoform X1 [K05858; EC 3.1.4.11]
- PLCB4 (102529761): 1-phosphatidylinositol 4,5-bisphosphate phosphodiesterase beta-4 isoform X2 [K05858; EC 3.1.4.11]
- PLCB2 (102531845): 1-phosphatidylinositol 4,5-bisphosphate phosphodiesterase beta-2 [K05858; EC 3.1.4.11]
- PLCB3 (102538560): LOW QUALITY PROTEIN: 1-phosphatidylinositol 4,5-bisphosphate phosphodiesterase beta-3 [K05858; EC 3.1.4.11]
- RAB11A (102529421): ras-related protein Rab-11A [K07904]
- ADCY6 (102532587): adenylate cyclase type 6 isoform X1 [K08046; EC 4.6.1.1]
- ADCY9 (102535401): adenylate cyclase type 9 [K08049; EC 4.6.1.1]
- VDR (102528163): vitamin D3 receptor [K08539]
- ESR1 (102529341): estrogen receptor alpha [K08550]
- AP2A1 (102533508): AP-2 complex subunit alpha-1 isoform X1 [K11824]
- AP2A2 (102543709): AP-2 complex subunit alpha-2 isoform X2 [K11824]
- AP2B1 (102530436): AP-2 complex subunit beta-1 [K11825]
- AP2M1 (102542047): AP-2 complex subunit mu-1 [K11826]
- AP2S1 (102531884): AP-2 complex subunit sigma-1 [K11827]
- 102535489: AP-2 complex subunit sigma-1 [K11827]
- KL (102527761): klotho [K14756; EC 3.2.1.31]
- CALB1 (102528498): calbindin [K14757]
- PRKCB (102526158): protein kinase C beta type isoform X1 [K19662; EC 2.7.11.13]
- PRKCG (102542323): protein kinase C gamma type [K19663; EC 2.7.11.13]
- DNM2 (102540236): dynamin-2 isoform X1 [K23484; EC 3.6.5.5]
